Translation factors in Plesiomonas shigelloides MS-17-188

Genome GCF_003019855.1 (Gammaproteobacteria); 12 of 21 orthologous groups present.

- SUI1, Translation initiation factor 1 (eIF-1/SUI1) (COG0023): C7R88_RS00635 (WP_010864026.1, 107 aa)
- TufA, Translation elongation factor EF-Tu, a GTPase (COG0050): C7R88_RS09420 (WP_064977134.1, 394 aa), C7R88_RS12175 (WP_106911709.1, 394 aa)
- Pth, Peptidyl-tRNA hydrolase (COG0193; EC 3.1.1.29): C7R88_RS05725 (WP_010862059.1, 196 aa)
  an N-acyl-L-alpha-aminoacyl-tRNA + H2O = an N-acyl-L-amino acid + a tRNA + H(+)
- PrfA, Protein chain release factor RF1 (COG0216): C7R88_RS05700 (WP_010862054.1, 360 aa)
- Efp, Translation elongation factor P (EF-P)/translation initiation factor 5A (eIF-5A) (COG0231): C7R88_RS01445 (WP_010863855.1, 189 aa)
- Tsf, Translation elongation factor EF-Ts (COG0264): C7R88_RS13865 (WP_010864532.1, 284 aa)
- InfC, Translation initiation factor IF-3 (COG0290): C7R88_RS03045 (WP_071596471.1, 180 aa)
- InfA, Translation initiation factor IF-1 (COG0361): C7R88_RS04250 (WP_010861786.1, 72 aa)
- FusA, Translation elongation factor EF-G, a GTPase (COG0480): C7R88_RS09425 (WP_010862735.1, 704 aa)
- InfB, Translation initiation factor IF-2, a GTPase (COG0532): C7R88_RS13495 (WP_010864598.1, 904 aa)
- PrfB, Protein chain release factor PrfB (COG1186): C7R88_RS13085 (WP_106911789.1, 365 aa)
- PrfC, Peptide chain release factor RF-3 (COG4108): C7R88_RS08085 (WP_106911334.1, 526 aa)
Not found in this genome: SUI2 (COG1093), GCD2 (COG1184), eRF1 (COG1503), GCD7 (COG1601), TIF6 (COG1976), EFB1 (COG2092), SelB (COG3276), TEF1 (COG5256), GCD11 (COG5257)
